Organism: Malus domestica
Source: MapMan bin assignment (PLAZA 5.0)

Genes assigned to this bin (14):
MD02G1188800, MD16G1055200, MD02G1023000, MD10G1164600, MD16G1180600, MD03G1271200, MD15G1066600, MD13G1056300, MD15G1165700, MD08G1079700, MD08G1079400, MD15G1299800, MD13G1179500, MD05G1175500

MapMan bin: RNA biosynthesis > transcriptional regulation > transcription factor (BSD)
Identifier: 15.5.33
Parent bin: RNA biosynthesis > transcriptional regulation
